One subsystem of AGORA2 Yersinia enterocolitica subsp palearctica YE P4, a genome-scale metabolic model of Yersinia enterocolitica subsp palearctica YE P4, version 2.01: 29 reactions and 50 genes.

1. S-(2-Hydroxyacyl)glutathione hydrolase
   H2O + S-(2-Hydroxyacyl)glutathione ⇌ 2-Hydroxy carboxylate + Reduced glutathione  (cytosol)
   Genes: WP_005157100.1

2. Lactoylglutathione Lyase, EC 4.4.1.5
   Reduced glutathione + methylglyoxal → (R)-S-lactoylglutathionate(1-)  (cytosol)
   Genes: WP_005165939.1 or YEP4_RS16120

3. Hydroxyacylglutathione Hydrolase, EC 3.1.2.6
   H2O + (R)-S-lactoylglutathionate(1-) → Reduced glutathione + H+ + D-lactate  (cytosol)
   Genes: (WP_005164359.1 or YEP4_RS00930) or WP_005157100.1

4. D-Lactate dehydrogenase irreversible, EC 1.1.2.4, 1.1.2.5
   2 Ferricytochrome c + D-lactate → 2 Ferrocytochrome C + 2 H+ + Pyruvate  (cytosol)
   Genes: YEP4_RS15860 or WP_005158896.1 or YEP4_RS11925

5. 2-aceto-2-hydroxybutanoate synthase, EC 2.2.1.6
   2-Oxobutanoate + H+ + Pyruvate → (S)-2-Aceto-2-hydroxybutanoate + CO2  (cytosol)
   Genes: WP_005157471.1

6. acetylenedicarboxylate carboxy-lyase (pyruvate-forming)
   Acetylenedicarboxylate + H2O + H+ ⇌ CO2 + Pyruvate  (cytosol)
   Genes: WP_005157727.1

7. D-Lactate Dehydrogenase, EC 1.1.1.28
   D-lactate + NAD+ ⇌ H+ + NADH + Pyruvate  (cytosol)
   Genes: (YEP4_RS11925 or WP_005158896.1 or YEP4_RS15860) or (YEP4_RS11925 or WP_005158896.1 or YEP4_RS15860)

8. pyruvate formate lyase, EC 2.3.1.54
   CoA + Pyruvate → Acetyl-CoA + Formate  (cytosol)
   Genes: (YEP4_RS02200 or YEP4_RS18030 or YEP4_RS00585 or YEP4_RS03625) or (YEP4_RS18035 or YEP4_RS02205)

9. acetaldehyde dehydrogenase (acetylating), EC 1.2.1.10
   Acetaldehyde + CoA + NAD+ ⇌ Acetyl-CoA + H+ + NADH  (cytosol)
   Genes: YEP4_RS14925

10. Acetyl-CoA:carbon-dioxide ligase (ADP-forming), EC 6.4.1.2
   Acetyl-CoA + Carboxybiotin-carboxyl-carrier protein → Holocarboxylase (biotin covalent bound to Lys residue of apoC) + Malonyl-CoA  (cytosol)
   Genes: YEP4_RS01085 and YEP4_RS19070

11. Pyruvate-flavodoxin oxidoreductase (EC 1.2.7.-), EC 1.2.7.1
   Acetyl-CoA + CO2 + Reduced ferredoxin ⇌ CoA + Oxidized ferredoxin + H+ + Pyruvate  (cytosol)
   Genes: YEP4_RS15880

12. pyruvate oxidase, EC 1.2.2.2
   H2O + Pyruvate + Ubiquinone-8 → Acetate + CO2 + Ubiquinol-8  (cytosol)
   Genes: YEP4_RS18155

13. acetate kinase, EC 2.7.2.1
   Acetate + ATP ⇌ Acetyl phosphate + ADP  (cytosol)
   Genes: YEP4_RS03630 or WP_005157722.1 or WP_005159186.1 or YEP4_RS18965

14. acylphosphatase (2), EC 3.6.1.7
   Acetyl phosphate + H2O → Acetate + H+ + phosphate  (cytosol)
   Genes: YEP4_RS17730

15. phosphotransacetylase, EC 2.3.1.8
   Acetyl-CoA + phosphate ⇌ Acetyl phosphate + CoA  (cytosol)
   Genes: YEP4_RS18970 or WP_005159185.1

16. pyruvate decarboxylase, EC 4.1.1.1
   H+ + Pyruvate → Acetaldehyde + CO2  (cytosol)
   Genes: YEP4_RS19505 or YEP4_RS19505

17. pyruvate oxidase, EC 1.2.3.3
   H+ + O2 + phosphate + Pyruvate → Acetyl phosphate + CO2 + Hydrogen peroxide  (cytosol)
   Genes: WP_005162814.1

18. D-lactate dehydrogenase, EC 1.1.2.4
   D-lactate + Ubiquinone-8 → Pyruvate + Ubiquinol-8  (cytosol)
   Genes: YEP4_RS11925 or WP_005158896.1 or YEP4_RS15860

19. aldehyde dehydrogenase (aminoacetaldehyde, nad[c]), EC 1.2.1.3
   Aminoacetaldehyde + H2O + NAD+ ⇌ Glycine + 2 H+ + NADH  (cytosol)
   Genes: WP_005162909.1 or WP_005157703.1

20. (R)-Acetoin racemase
   (R)-Acetoin ⇌ (S)-Acetoin  (cytosol)
   Genes: WP_005159708.1 or YEP4_RS05300

21. 2-Oxogluterate synthase, EC 1.2.4.2, 1.8.1.4, 2.3.1.61
   CO2 + NADH + Succinyl-CoA → 2-Oxoglutarate + CoA + NAD+  (cytosol)
   Genes: YEP4_RS11605 or YEP4_RS11610 or WP_005158525.1

22. alcohol dehydrogenase (glycerol), EC 1.1.1.1
   D-Glyceraldehyde + H+ + NADH ⇌ Glycerol + NAD+  (cytosol)
   Genes: WP_005159767.1 or YEP4_RS14925

23. 2-Hydroxyethylenedicarboxylate hydro-lyase
   enol-Oxaloacetate ⇌ Acetylenedicarboxylate + H2O  (cytosol)
   Genes: WP_005157727.1

24. S lactate acetaldehyde lyase formate forming
   L-lactate → Acetaldehyde + Formate  (cytosol)
   Genes: YEP4_RS18270 or YEP4_RS02555

25. Malic Enzyme (NADP), EC 1.1.1.40
   L-malate + NADP+ → CO2 + NADPH + Pyruvate  (cytosol)
   Genes: YEP4_RS19735

26. Dihydroxyacetone phosphotransferase, EC 2.7.1.121
   glycerone + Phosphoenolpyruvate → Dihydroxyacetone phosphate + Pyruvate  (cytosol)
   Genes: YEP4_RS02700 or YEP4_RS02700 or YEP4_RS02700 or YEP4_RS02705 or YEP4_RS02700 or YEP4_RS02710

27. Methylglyoxal Synthase, EC 4.2.3.3
   Dihydroxyacetone phosphate → methylglyoxal + phosphate  (cytosol)
   Genes: WP_005160079.1 or YEP4_RS17765

28. phosphoenolpyruvate carboxylase, EC 4.1.1.31
   CO2 + H2O + Phosphoenolpyruvate → H+ + Oxaloacetate + phosphate  (cytosol)
   Genes: WP_005163850.1 or YEP4_RS07270

29. Pyrophosphate:oxaloacetate carboxy-lyase (transphosphorylating)
   Oxaloacetate + Diphosphate → CO2 + Phosphoenolpyruvate + phosphate  (cytosol)
   Genes: WP_005161631.1 or YEP4_RS16450

Subsystem: Pyruvate metabolism